Lipopolysaccharide biosynthesis in Shewanella algae

Class: Bacterial outer membrane biogenesis. Proteins placed by automatic annotation (unreviewed entries).

Member: 3-deoxy-8-phosphooctulonate synthase (EC 2.5.1.55). Genes: kdsA (NCTC10738_02800, A0A2T3H4D5)
  D-arabinose 5-phosphate + phosphoenolpyruvate + H2O = 3-deoxy-alpha-D-manno-2-octulosonate-8-phosphate + phosphate [RHEA:14053]
Member: Kdo2-lipid IVA acyltransferase (EC 2.3.1.241). Genes: htrB (NCTC10738_00776, A0A379Z0N3)
  an alpha-Kdo-(2->4)-alpha-Kdo-(2->6)-lipid IVA + a fatty acyl-[ACP] = an alpha-Kdo-(2->4)-alpha-Kdo-(2->6)-(acyl)-lipid IVA + holo-[ACP] [RHEA:69396]
Member: acyl-Kdo2-lipid IVA acyltransferase (EC 2.3.1.243). Genes: msbB (NCTC10738_04110, A0A380BZ67)
  an alpha-Kdo-(2->4)-alpha-Kdo-(2->6)-(acyl)-lipid IVA + a fatty acyl-[ACP] = an alpha-Kdo-(2->4)-alpha-Kdo-(2->6)-lipid A + holo-[ACP] [RHEA:69400]
